Tricarboxylic acid cycle in Sphaerulina musiva SO2202

Class: Carbohydrate metabolism. Proteins placed by automatic annotation (unreviewed entries).

Sub-pathway: succinate from succinyl-CoA (ligase route)
Step 1 of 1: succinate--CoA ligase (ADP-forming) (EC 6.2.1.5). Genes: SEPMUDRAFT_88810 (M3CE63), SEPMUDRAFT_87010 (N1QKT2)
  succinate + ATP + CoA = succinyl-CoA + ADP + phosphate [RHEA:17661]

Sub-pathway: fumarate from succinate (eukaryal route)
Step 1 of 1: succinate dehydrogenase (EC 1.3.5.1). Genes: SEPMUDRAFT_125516 (M3C0K1), SEPMUDRAFT_135405 (M3D0M2), SEPMUDRAFT_145834 (N1QHF7)
  a quinone + succinate = fumarate + a quinol [RHEA:40523]
